MapMan bin: Photosynthesis > photorespiration > aminotransferase activities > serine-glyoxylate transaminase
Species: Zostera marina
Database: MapMan bin assignment (PLAZA 5.0)
Identifier: 1.3.3.2
Parent bin: Photosynthesis > photorespiration > aminotransferase activities

Genes assigned to this bin (1):
- Zosma01g39290
